Folate biosynthesis - Carex rostrata (bottle sedge)
KEGG pathway crot00790
Organism: Carex rostrata (bottle sedge) (Eukaryotes > Plants > Monocots > Sedge family)
Genes are placed on KEGG's reference pathway by orthology. The organism may not use every step.
Only part of this genome's gene assignments is listed here.
Class: Metabolism > Metabolism of cofactors and vitamins

Reactions
* Dihydrofolate <=> Tetrahydrofolate. Tetrahydrofolate + NAD+ <=> Dihydrofolate + NADH + H+ (R00936, EC 1.5.1.3). Catalysed by dihydrofolate reductase / thymidylate synthase: 144568182.
* Dihydrofolate <=> Tetrahydrofolate. Tetrahydrofolate + NADP+ <=> Dihydrofolate + NADPH + H+ (R00939, EC 1.5.1.3). Catalysed by dihydrofolate reductase / thymidylate synthase: 144568182.
* GTP => 2,5-Diamino-6-(5-phospho-D-ribosylamino)pyrimidin-4(3H)-one. GTP + 4 H2O <=> Formate + 2,5-Diamino-6-(5-phospho-D-ribosylamino)pyrimidin-4(3H)-one + 2 Orthophosphate (R00425, EC 3.5.4.25). Catalysed by 3,4-dihydroxy 2-butanone 4-phosphate synthase / GTP cyclohydrolase II: RIBA3 (144573712).
* Dihydrofolate <=> Folate. Dihydrofolate + NAD+ <=> Folate + NADH + H+ (R02235, EC 1.5.1.3). Catalysed by dihydrofolate reductase / thymidylate synthase: 144568182.
* Folate => Tetrahydrofolate. Tetrahydrofolate + 2 NAD+ <=> Folate + 2 NADH + 2 H+ (R00937, EC 1.5.1.3). Catalysed by dihydrofolate reductase / thymidylate synthase: 144568182.
* Folate => Tetrahydrofolate. Tetrahydrofolate + 2 NADP+ <=> Folate + 2 NADPH + 2 H+ (R00940, EC 1.5.1.3). Catalysed by dihydrofolate reductase / thymidylate synthase: 144568182.
* Dihydrofolate <=> Folate. Dihydrofolate + NADP+ <=> Folate + NADPH + H+ (R02236, EC 1.5.1.3). Catalysed by dihydrofolate reductase / thymidylate synthase: 144568182.
* THF-polyglutamate => Tetrahydrofolate. THF-polyglutamate + (n-1) H2O <=> Tetrahydrofolate + (n-1) L-Glutamate (R04242, EC 3.4.19.9). Catalysed by gamma-glutamyl hydrolase: 144562685.
